Organism: Bos taurus

## Function
Forms a water-specific channel that provides the plasma membranes of renal collecting duct with high permeability to water, thereby permitting water to move in the direction of an osmotic gradient.

Enzyme or complex: Aquaporin-2 (AQP2, UniProt A7MBE5)